KBase model GCF_000972765.1: Transport, Inner Membrane
Organism: Verrucomicrobia bacterium IMCC26134
28 reactions and 27 genes.
The model file names no subsystems; reactions are grouped by the subsystem or pathway that their identifiers have in BiGG, VMH, KEGG or MetaCyc, so a group may be only a fragment of its pathway.

- H2O [cytosol] + ATP [cytosol] + Cbl [extracellular space] => ADP [cytosol] + Phosphate [cytosol] + H+ [cytosol] + Cbl [cytosol]. Cob(1)alamin transport via ABC system (EC 3.6.3.33), encoded by IMCC26134_RS01540 and IMCC26134_RS01555 and IMCC26134_RS01550.
- Phosphoenolpyruvate [cytosol] + GLUM [extracellular space] <=> Pyruvate [cytosol] + D-Glucosamine phosphate [cytosol]. D-glucosamine transport via PEP:Pyr PTS, encoded by IMCC26134_RS04010.
- Phosphoenolpyruvate [cytosol] + D-Fructose [extracellular space] <=> Pyruvate [cytosol] + D-fructose-1-phosphate [cytosol]. D-fructose transport via PEP:Pyr PTS, encoded by IMCC26134_RS04010.
- Phosphoenolpyruvate [cytosol] + D-Mannitol [extracellular space] <=> Pyruvate [cytosol] + D-mannitol-1-phosphate [cytosol]. mannitol transport via PEP:Pyr PTS, encoded by IMCC26134_RS04010.
- Phosphoenolpyruvate [cytosol] + Maltose [extracellular space] <=> Pyruvate [cytosol] + maltose-6-phosphate [cytosol]. maltose transport via PEP:Pyr PTS, encoded by IMCC26134_RS04010.
- Phosphoenolpyruvate [cytosol] + Sucrose [extracellular space] <=> Pyruvate [cytosol] + 6-Phosphosucrose [cytosol]. sucrose transport via PEP:Pyr PTS, encoded by IMCC26134_RS04010.
- Phosphoenolpyruvate [cytosol] + Dulcose [extracellular space] <=> Pyruvate [cytosol] + Galactitol 1-phosphate [cytosol]. Galactitol transport via PEP:Pyr PTS, encoded by IMCC26134_RS04010.
- Phosphoenolpyruvate [cytosol] + N-Acetyl-D-glucosamine [extracellular space] <=> Pyruvate [cytosol] + N-Acetyl-D-glucosamine 6-phosphate [cytosol]. N-Acetyl-D-glucosamine transport via PEP:Pyr PTS, encoded by IMCC26134_RS04010.
- Phosphoenolpyruvate [cytosol] + Ursin [extracellular space] <=> Pyruvate [cytosol] + Arbutin-6P [cytosol]. arbutin transport via PEP:Pyr PTS, encoded by IMCC26134_RS04010.
- Phosphoenolpyruvate [cytosol] + Sorbitol [extracellular space] <=> Pyruvate [cytosol] + Sorbitol 6-phosphate [cytosol]. D-sorbitol transport via PEP:Pyr PTS, encoded by IMCC26134_RS04010.
- Phosphoenolpyruvate [cytosol] + D-Mannose [extracellular space] <=> Pyruvate [cytosol] + D-mannose-6-phosphate [cytosol]. D-mannose transport via PEP:Pyr PTS, encoded by IMCC26134_RS04010.
- D-Glucose [extracellular space] + Phosphoenolpyruvate [cytosol] <=> Pyruvate [cytosol] + D-glucose-6-phosphate [cytosol]. D-glucose transport via PEP:Pyr PTS, encoded by IMCC26134_RS04010.
- Phosphoenolpyruvate [cytosol] + TRHL [extracellular space] <=> Pyruvate [cytosol] + Trehalose 6-phosphate [cytosol]. trehalose transport via PEP:Pyr PTS, encoded by IMCC26134_RS04010.
- H2O [cytosol] + ATP [cytosol] + L-Leucine [extracellular space] => ADP [cytosol] + Phosphate [cytosol] + H+ [cytosol] + L-Leucine [cytosol]. nonpolar-amino-acid-transporting ATPase (EC 3.6.3.22), encoded by IMCC26134_RS04405 or IMCC26134_RS04430 or IMCC26134_RS04420 or IMCC26134_RS04415 or IMCC26134_RS04425.
- H2O [cytosol] + ATP [cytosol] + Spermidine [extracellular space] => ADP [cytosol] + Phosphate [cytosol] + H+ [cytosol] + Spermidine [cytosol]. spermidine transport via ABC system (EC 3.6.3.31), encoded by IMCC26134_RS10910 and IMCC26134_RS10925 and IMCC26134_RS10920 and IMCC26134_RS10915.
- H2O [cytosol] + ATP [cytosol] + Putrescine [extracellular space] => ADP [cytosol] + Phosphate [cytosol] + H+ [cytosol] + Putrescine [cytosol]. putrescine transport via ABC system (EC 3.6.3.31), encoded by IMCC26134_RS10910 and IMCC26134_RS10925 and IMCC26134_RS10920 and IMCC26134_RS10915.
- H+ [extracellular space] + Glucuronate [extracellular space] <=> H+ [cytosol] + Glucuronate [cytosol]. D-glucuronate transport via proton symport, reversible (EC 2.A.1.14.-), encoded by IMCC26134_RS12490 and IMCC26134_RS12530.
- H2O [cytosol] + ATP [cytosol] + L-Arabinose [extracellular space] => ADP [cytosol] + Phosphate [cytosol] + H+ [cytosol] + L-Arabinose [cytosol]. L-arabinose transport via ABC system, encoded by IMCC26134_RS07670 or IMCC26134_RS04335 or IMCC26134_RS04330 or IMCC26134_RS04325.
- H2O [cytosol] + ATP [cytosol] + Amylotriose [extracellular space] => ADP [cytosol] + Phosphate [cytosol] + H+ [cytosol] + Amylotriose [cytosol]. ATP phosphohydrolase (disaccharide-importing) (EC 3.6.3.18), encoded by IMCC26134_RS07670.
- H+ [extracellular space] + D-Galacturonate [extracellular space] <=> H+ [cytosol] + D-Galacturonate [cytosol]. D-galacturonate transport via proton symport, reversible (EC 2.A.1.14.-), encoded by IMCC26134_RS12530 and IMCC26134_RS12490.
- H2O [cytosol] + ATP [cytosol] + Maltose [extracellular space] => ADP [cytosol] + Phosphate [cytosol] + H+ [cytosol] + Maltose [cytosol]. Maltose-ABC transport (EC 3.6.3.18, 3.6.3.19, 3.A.1.1.-), encoded by IMCC26134_RS07670 or IMCC26134_RS07670.
- H2O [cytosol] + ATP [cytosol] + D-Ribose [extracellular space] => ADP [cytosol] + Phosphate [cytosol] + H+ [cytosol] + D-Ribose [cytosol]. monosaccharide-transporting ATPase (EC 3.6.3.17), encoded by IMCC26134_RS07680 and IMCC26134_RS08840 and IMCC26134_RS09420 and IMCC26134_RS09415 and IMCC26134_RS04490 and IMCC26134_RS05430 and IMCC26134_RS05420.
- H2O [cytosol] + ATP [cytosol] + Maltohexaose [extracellular space] => ADP [cytosol] + Phosphate [cytosol] + H+ [cytosol] + Maltohexaose [cytosol]. maltohexaose transport via ABC system, encoded by IMCC26134_RS07670.
- H2O [cytosol] + ATP [cytosol] + L-Isoleucine [extracellular space] => ADP [cytosol] + Phosphate [cytosol] + H+ [cytosol] + L-Isoleucine [cytosol]. nonpolar-amino-acid-transporting ATPase (EC 3.6.3.22), encoded by IMCC26134_RS04405 or IMCC26134_RS04430 or IMCC26134_RS04420 or IMCC26134_RS04415 or IMCC26134_RS04425.
- H2O [cytosol] + ATP [cytosol] + L-Valine [extracellular space] => ADP [cytosol] + Phosphate [cytosol] + H+ [cytosol] + L-Valine [cytosol]. nonpolar-amino-acid-transporting ATPase (EC 3.6.3.22), encoded by IMCC26134_RS04405 or IMCC26134_RS04430 or IMCC26134_RS04420 or IMCC26134_RS04415 or IMCC26134_RS04425.
- H+ [extracellular space] + L-Rhamnose [extracellular space] <=> H+ [cytosol] + L-Rhamnose [cytosol]. L-rhamnose transport via proton symport, encoded by IMCC26134_RS02080.
- H2O [cytosol] + ATP [cytosol] + D-Glucose [extracellular space] => ADP [cytosol] + Phosphate [cytosol] + D-Glucose [cytosol] + H+ [cytosol]. D-Glucose-ABC transport (EC 7.5.2.-), encoded by IMCC26134_RS07670.
- Mn2+ [extracellular space] + H+ [extracellular space] => Mn2+ [cytosol] + H+ [cytosol]. manganese transport in via proton symport (EC 2.A.55.-.-), no gene assigned.